Porphyrin metabolism - Phocaeicola dorei HS1_L_1_B_010
KEGG pathway bdo00860
Organism: Phocaeicola dorei HS1_L_1_B_010 (Prokaryotes > Bacteria > Bacteroidota > Phocaeicola)
The steps and any description are KEGG's general ones. This genome's genes are matched to them by orthology.
Class: Metabolism > Metabolism of cofactors and vitamins

[Cobalamin biosynthesis, cobyrinate a,c-diamide => cobalamin (module M00122, complete in this genome)]
1. Cob(II)yrinate a,c diamide => Adenosyl cobyrinate a,c diamide. 2 ATP + 2 Cob(II)yrinate a,c diamide + [Reduced NADPH---hemoprotein reductase] <=> 2 Triphosphate + 2 Adenosyl cobyrinate a,c diamide + [Oxidized NADPH---hemoprotein reductase] (R12184, EC 2.5.1.17). Catalysed by cob(I)alamin adenosyltransferase: EL88_02185, EL88_09005.
2. Adenosyl cobyrinate a,c diamide => Adenosyl cobyrinate hexaamide. Adenosyl cobyrinate a,c diamide + 4 L-Glutamine + 4 ATP + 4 H2O <=> Adenosyl cobyrinate hexaamide + 4 L-Glutamate + 4 Orthophosphate + 4 ADP (R05225, EC 6.3.5.10). Catalysed by adenosylcobyric acid synthase: EL88_09010.
3. Adenosyl cobyrinate hexaamide => Adenosyl cobinamide. ATP + Adenosyl cobyrinate hexaamide + (R)-1-Aminopropan-2-ol <=> ADP + Orthophosphate + Adenosyl cobinamide (R07302, EC 6.3.1.10). Catalysed by adenosylcobinamide-phosphate synthase: EL88_09020.
4. Adenosyl cobinamide => Adenosyl cobinamide phosphate. Adenosyl cobinamide + ATP <=> Adenosyl cobinamide phosphate + ADP (R05221, EC 2.7.1.156). Catalysed by adenosylcobinamide kinase / adenosylcobinamide-phosphate guanylyltransferase: EL88_09050. Alternatively: Adenosyl cobinamide + GTP <=> Adenosyl cobinamide phosphate + GDP (R06558, EC 2.7.1.156). Catalysed by adenosylcobinamide kinase / adenosylcobinamide-phosphate guanylyltransferase: EL88_09050.
- Alternative to steps 3-4: Adenosyl cobyrinate hexaamide => Adenosyl cobinamide phosphate. Adenosyl cobyrinate hexaamide + D-1-Aminopropan-2-ol O-phosphate + ATP <=> Adenosyl cobinamide phosphate + ADP + Orthophosphate (R06529, EC 6.3.1.10). Catalysed by adenosylcobinamide-phosphate synthase: EL88_09020.
5. Adenosyl cobinamide phosphate => Adenosine-GDP-cobinamide. Adenosyl cobinamide phosphate + GTP <=> Adenosine-GDP-cobinamide + Diphosphate (R05222, EC 2.7.7.62). Catalysed by adenosylcobinamide kinase / adenosylcobinamide-phosphate guanylyltransferase: EL88_09050.
6. New starting compound: Dimethylbenzimidazole => N1-(5-Phospho-alpha-D-ribosyl)-5,6-dimethylbenzimidazole. Nicotinate D-ribonucleotide + Dimethylbenzimidazole <=> Nicotinate + N1-(5-Phospho-alpha-D-ribosyl)-5,6-dimethylbenzimidazole + H+ (R04148, EC 2.4.2.21). Catalysed by nicotinate-nucleotide--dimethylbenzimidazole phosphoribosyltransferase: EL88_09045.
7. N1-(5-Phospho-alpha-D-ribosyl)-5,6-dimethylbenzimidazole => alpha-Ribazole. N1-(5-Phospho-alpha-D-ribosyl)-5,6-dimethylbenzimidazole + H2O <=> alpha-Ribazole + Orthophosphate (R04594, EC 3.1.3.73). Catalysed by alpha-ribazole phosphatase: EL88_09035.
8. Adenosine-GDP-cobinamide + alpha-Ribazole => Cobamide coenzyme. Cobamide coenzyme + GMP <=> Adenosine-GDP-cobinamide + alpha-Ribazole (R05223, EC 2.7.8.26). Catalysed by adenosylcobinamide-GDP ribazoletransferase: EL88_09040.

[Further reactions]
- Sirohydrochlorin => Cobalt-sirohydrochlorin. Sirohydrochlorin + Cobalt ion <=> Cobalt-sirohydrochlorin + 2 H+ (R05807, EC 4.99.1.3). Catalysed by sirohydrochlorin cobaltochelatase: EL88_08975.
- Cobalt-sirohydrochlorin => Cobalt-factor III. Cobalt-sirohydrochlorin + S-Adenosyl-L-methionine <=> Cobalt-factor III + S-Adenosyl-L-homocysteine (R05808, EC 2.1.1.151). Catalysed by precorrin-2/cobalt-factor-2 C20-methyltransferase: EL88_08820.
- Cobalt-precorrin 5B => Cobalt-precorrin 6. Cobalt-precorrin 5B + S-Adenosyl-L-methionine <=> Cobalt-precorrin 6 + S-Adenosyl-L-homocysteine (R07773, EC 2.1.1.195). Catalysed by cobalt-precorrin-5B (C1)-methyltransferase: EL88_08840.
- Cobalt-dihydro-precorrin 6 => Cobalt-precorrin 7. Cobalt-dihydro-precorrin 6 + S-Adenosyl-L-methionine <=> Cobalt-precorrin 7 + S-Adenosyl-L-homocysteine + CO2 (R07774, EC 2.1.1.196). Catalysed by precorrin-6B C5,15-methyltransferase / cobalt-precorrin-6B C5,C15-methyltransferase: EL88_08850.
- Cobalt-precorrin 7 => Cobalt-precorrin 8. Cobalt-precorrin 7 + S-Adenosyl-L-methionine <=> Cobalt-precorrin 8 + S-Adenosyl-L-homocysteine (R07775, EC 2.1.1.289). Catalysed by precorrin-6B C5,15-methyltransferase / cobalt-precorrin-6B C5,C15-methyltransferase: EL88_08850.
- Cobyrinate => Cob(II)yrinate a,c diamide. Cobyrinate + 2 L-Glutamine + 2 ATP + 2 H2O <=> Cob(II)yrinate a,c diamide + 2 L-Glutamate + 2 ADP + 2 Orthophosphate (R05815, EC 6.3.5.11). Catalysed by cobyrinic acid a,c-diamide synthase: EL88_09000.
- Precorrin 2 => Precorrin 3A. S-Adenosyl-L-methionine + Precorrin 2 <=> S-Adenosyl-L-homocysteine + Precorrin 3A + H+ (R03948, EC 2.1.1.130). Catalysed by precorrin-2/cobalt-factor-2 C20-methyltransferase: EL88_08820.
- Precorrin 6Y => Precorrin 8X. 2 S-Adenosyl-L-methionine + Precorrin 6Y <=> 2 S-Adenosyl-L-homocysteine + Precorrin 8X + CO2 (R05149, EC 2.1.1.132). Catalysed by precorrin-6B C5,15-methyltransferase / cobalt-precorrin-6B C5,C15-methyltransferase: EL88_08850.
- Hydrogenobyrinate => Hydrogenobyrinate a,c diamide. Hydrogenobyrinate + 2 L-Glutamine + 2 ATP + 2 H2O <=> Hydrogenobyrinate a,c diamide + 2 Orthophosphate + 2 L-Glutamate + 2 ADP (R05224, EC 6.3.5.9). Catalysed by cobyrinic acid a,c-diamide synthase: EL88_09000.
- Hydrogenobyrinate a,c diamide => Cob(II)yrinate a,c diamide. Hydrogenobyrinate a,c diamide + Cobalt ion + ATP + H2O <=> Cob(II)yrinate a,c diamide + Orthophosphate + ADP + H+ (R05227, EC 6.6.1.2). Catalysed by cobaltochelatase CobN: EL88_03535.
- L-Glutamate => L-Glutamyl-tRNA(Glu). tRNA(Glu) + L-Glutamate + ATP <=> L-Glutamyl-tRNA(Glu) + Diphosphate + AMP (R05578, EC 6.1.1.17). Catalysed by glutamyl-tRNA synthetase: EL88_02220.
- Hydroxymethylbilane => Uroporphyrinogen III. Hydroxymethylbilane <=> Uroporphyrinogen III + H2O (R03165, EC 4.2.1.75). Catalysed by uroporphyrinogen-III synthase: EL88_00465.
- Uroporphyrinogen III => Coproporphyrinogen III. Uroporphyrinogen III <=> Coproporphyrinogen III + 4 CO2 (R03197, EC 4.1.1.37). Catalysed by uroporphyrinogen decarboxylase: EL88_07685.
- Cob(I)yrinate a,c diamide => Adenosyl cobyrinate a,c diamide. Cob(I)yrinate a,c diamide + ATP <=> Adenosyl cobyrinate a,c diamide + Triphosphate (R05220, EC 2.5.1.17). Catalysed by cob(I)alamin adenosyltransferase: EL88_02185, EL88_09005.
- Uroporphyrinogen I => Coproporphyrinogen I. Uroporphyrinogen I <=> Coproporphyrinogen I + 4 CO2 (R04972, EC 4.1.1.37). Catalysed by uroporphyrinogen decarboxylase: EL88_07685.
- Fe2+ => Fe3+. Oxygen + 4 Fe2+ + 4 H+ <=> 4 Fe3+ + 2 H2O (R00078, EC 1.16.3.1). Catalysed by bacterioferritin: EL88_10765.
- Cob(I)alamin => Cobamide coenzyme. ATP + Cob(I)alamin <=> Triphosphate + Cobamide coenzyme (R01492, EC 2.5.1.17). Catalysed by cob(I)alamin adenosyltransferase: EL88_02185, EL88_09005.
- L-Threonine O-3-phosphate => D-1-Aminopropan-2-ol O-phosphate. L-Threonine O-3-phosphate <=> D-1-Aminopropan-2-ol O-phosphate + CO2 (R06530, EC 4.1.1.81). Catalysed by threonine-phosphate decarboxylase: EL88_09015.
- Cobinamide => Adenosyl cobinamide. ATP + Cobinamide <=> Triphosphate + Adenosyl cobinamide (R07268, EC 2.5.1.17). Catalysed by cob(I)alamin adenosyltransferase: EL88_02185, EL88_09005.

[Modules complete in this genome]
- Cobalamin biosynthesis, cobyrinate a,c-diamide => cobalamin (M00122)
